Lipoprotein biosynthesis (N-acyl transfer) in Mixta tenebrionis

Class: Protein modification. Proteins placed by automatic annotation (unreviewed entries).

Member: apolipoprotein N-acyltransferase (EC 2.3.1.269). Genes: lnt (FKM52_15045, A0A506V7Y7)
  N-terminal S-1,2-diacyl-sn-glyceryl-L-cysteinyl-[lipoprotein] + a glycerophospholipid = N-acyl-S-1,2-diacyl-sn-glyceryl-L-cysteinyl-[lipoprotein] + a 2-acyl-sn-glycero-3-phospholipid + H(+) [RHEA:48228]
